L-serine biosynthesis in Stenotrophomonas acidaminiphila

Class: Amino-acid biosynthesis. Proteins placed by automatic annotation (unreviewed entries).

Sub-pathway: L-serine from 3-phospho-D-glycerate
Step 1 of 3: phosphoglycerate dehydrogenase (EC 1.1.1.95); 2-oxoglutarate reductase (EC 1.1.1.399). Genes: serA (AOT14_20600, A0A0S1B0B8)
  (2R)-3-phosphoglycerate + NAD(+) = 3-phosphooxypyruvate + NADH + H(+) [RHEA:12641]
  (R)-2-hydroxyglutarate + NAD(+) = 2-oxoglutarate + NADH + H(+) [RHEA:49612]
Step 2 of 3: phosphoserine transaminase (EC 2.6.1.52). Genes: serC (AOT14_22320, A0A0S1B0P0)
  O-phospho-L-serine + 2-oxoglutarate = 3-phosphooxypyruvate + L-glutamate [RHEA:14329]
  4-(phosphooxy)-L-threonine + 2-oxoglutarate = (R)-3-hydroxy-2-oxo-4-phosphooxybutanoate + L-glutamate [RHEA:16573]
